A KEGG organism pathway
Organism: Pantherophis guttatus (corn snake) (Eukaryotes > Animals > Reptiles > Squamata)
The steps and any description are KEGG's general ones. This genome's genes are matched to them by orthology.

[Genes]
  EEF1A1 (117674086): elongation factor 1-alpha 1 [K03231]
  EEF1A2 (117679404): elongation factor 1-alpha 2 [K03231]
  SENP2 (117678496): sentrin-specific protease 2 isoform X1 [K03345; EC 3.4.22.68]
  NMD3 (117678224): 60S ribosomal export protein NMD3 [K07562]
  RAN (117658004): GTP-binding nuclear protein Ran [K07936]
  TPR (117661097): nucleoprotein TPR [K09291]
  UBE2I (117667349): ubiquitin-conjugating enzyme E2 I [K10577]
  SUMO2 (117660521): small ubiquitin-related modifier 2 [K12160]
  SUMO1 (117673579): small ubiquitin-related modifier 1 [K12160]
  117678485: uncharacterized protein LOC117678485 isoform X1 [K12160]
  SUMO2 (132711644): small ubiquitin-related modifier 2 [K12160]
  RGPD4 (117666627): E3 SUMO-protein ligase RanBP2 [K12172; EC 2.3.2.-]
  DDX39B (117667862): spliceosome RNA helicase DDX39B [K12812; EC 5.6.2.7]
  RBM8A (117671355): RNA-binding protein 8A [K12876]
  MAGOH (117664246): protein mago nashi homolog [K12877]
  THOC1 (117672687): THO complex subunit 1 [K12878]
  THOC2 (117665133): LOW QUALITY PROTEIN: THO complex subunit 2 [K12879]
  THOC3 (117654574): THO complex subunit 3 [K12880]
  ALYREF (117663041): THO complex subunit 4 [K12881]
  117661707: nuclear cap-binding protein subunit 1 isoform X1 [K12882]
  NCBP1 (117661709): nuclear cap-binding protein subunit 1 [K12882]
  NCBP2 (117679632): nuclear cap-binding protein subunit 2 [K12883]
  EIF4A3 (117671549): eukaryotic initiation factor 4A-III [K13025; EC 5.6.2.7]
  PNN (117665803): pinin [K13114]
  SNUPN (117660920): snurportin-1 [K13151]
  SRRM1 (117663369): serine/arginine repetitive matrix protein 1 isoform X1 [K13171]
  THOC5 (117670754): THO complex subunit 5 homolog [K13174]
  THOC6 (117666784): THO complex subunit 6 homolog isoform X1 [K13175]
  THOC7 (117679039): THO complex subunit 7 homolog isoform X1 [K13176]
  SEC13 (117673905): protein SEC13 homolog [K14004]
  NXF1 (117670282): nuclear RNA export factor [K14284]
  NXT2 (117675958): NTF2-related export protein 1/2 [K14285]
  XPOT (117655698): exportin-T [K14288]
  XPO5 (117671860): exportin-5 [K14289]
  XPO1 (117671477): exportin-1 [K14290]
  PHAX (117661318): phosphorylated adapter RNA export protein [K14291]
  KPNB1 (117664578): importin subunit beta-1 [K14293]
  PYM1 (117662880): partner of Y14 and mago [K14294]
  NUP50 (117678864): nuclear pore complex protein Nup50 [K14295]
  NUP153 (117672499): nuclear pore complex protein Nup153 [K14296]
  NUP98 (117676445): nuclear pore complex protein Nup98-Nup96 [K14297]
  RAE1 (117674862): mRNA export factor [K14298]
  SEH1L (117672615): nucleoporin SEH1 isoform X1 [K14299]
  NUP133 (117672006): nuclear pore complex protein Nup133 [K14300]
  NUP107 (117655415): nuclear pore complex protein Nup107 [K14301]
  NUP37 (117655349): nuclear pore complex protein Nup37 [K14302]
  NUP160 (117675315): nuclear pore complex protein Nup160 [K14303]
  NUP85 (117660517): nuclear pore complex protein Nup85 [K14304]
  NUP85 (132711643): nuclear pore complex protein Nup85 [K14304]
  NUP43 (117666358): nuclear pore complex protein Nup43 [K14305]
  NUP62CL (117679665): nuclear pore complex protein Nup62 [K14306]
  NUP58 (117661547): nucleoporin p58/p45 [K14307]
  NUP54 (117673701): nuclear pore complex protein Nup54 [K14308]
  NUP93 (117670380): nuclear pore complex protein Nup93 [K14309]
  NUP205 (117655718): nuclear pore complex protein Nup205 [K14310]
  NUP188 (117676577): nuclear pore complex protein Nup188 [K14311]
  NUP155 (117679981): nuclear pore complex protein Nup155 [K14312]
  NUP35 (117672353): nuclear pore complex protein Nup53 [K14313]
  NUP210L (117657972): nuclear pore complex protein Nup210 [K14314]
  NUP210 (117677504): nuclear pore complex protein Nup210 [K14314]
  NDC1 (117664255): nucleoporin NDC1 [K14315]
  POM121 (117667589): nuclear pore complex protein Nup121 [K14316]
  NUP214 (117671276): nuclear pore complex protein Nup214 [K14317]
  NUP88 (117667492): nuclear pore complex protein Nup88 [K14318]
  RANGAP1 (117655436): Ran GTPase-activating protein 1 [K14319]
  AAAS (117662668): aladin [K14320]
  NUP42 (117655025): nucleoporin-like protein 2 [K14321]
  CASC3 (117664654): protein CASC3 [K14323]
  SAP18 (117661419): histone deacetylase complex subunit SAP18 [K14324]
  RNPS1 (117673116): RNA-binding protein with serine-rich domain 1 [K14325]
  UPF1 (117668601): regulator of nonsense transcripts 1 isoform X1 [K14326; EC 5.6.2.5, 5.6.2.3]
  UPF2 (117668307): regulator of nonsense transcripts 2 [K14327]
  UPF3A (117667381): regulator of nonsense transcripts 3 [K14328]
  UPF3B (117670616): regulator of nonsense transcripts 3 [K14328]
  KPNA6 (117663231): importin subunit alpha-6/7 [K15042]
  KPNA5 (117666204): importin subunit alpha-6/7 [K15042]
  KPNA2 (117662908): importin subunit alpha-1/8 [K15043]
  KPNA7 (117676769): importin subunit alpha-1/8 [K15043]
  TNPO3 (117658992): transportin-3 [K15436]
  CSE1L (117663576): exportin-2 (importin alpha re-exporter) [K18423]
  XPO7 (117673358): exportin-7 [K18460]
  117669653: ATP-dependent RNA helicase DDX19B [K18655; EC 5.6.2.7]
  GLE1 (117656318): nucleoporin GLE1 [K18723]
  TNPO2 (117658664): transportin-2 [K18727]
  TNPO1 (117679319): transportin-1 [K18752]
  IPO8 (117655815): importin-8 [K18755]
  IPO4 (117657282): importin-4 [K20221]
  IPO5 (117666038): importin-5 [K20222]
  IPO7 (117665318): importin-7 [K20223]
  IPO9 (117663728): importin-9 [K20224]
  TMEM33 (117669962): transmembrane protein 33 [K20724]
  KPNA3 (117671133): importin subunit alpha-4/3 [K23583]
  KPNA4 (117678231): importin subunit alpha-4/3 [K23583]
  KPNA1 (117661866): importin subunit alpha-5 [K23940]
  AHCTF1 (117671917): protein ELYS [K25129]
  IPO11 (117679224): importin-11 [K25201]
  XPO4 (117661361): exportin-4 [K25203]
  XPO6 (117667236): exportin-6 [K25204]

This pathway is Nucleocytoplasmic transport - Pantherophis guttatus (corn snake).
KEGG pathway pgut03013
Class: Genetic Information Processing > Translation
